Tetrahydrofolate interconversion in Ideonella dechloratans

Class: One-carbon metabolism. Proteins placed by automatic annotation (unreviewed entries).

Member: glycine hydroxymethyltransferase (EC 2.1.2.1). Genes: glyA (F7Q92_08410, A0A643FCV4)
  (6R)-5,10-methylene-5,6,7,8-tetrahydrofolate + glycine + H2O = (6S)-5,6,7,8-tetrahydrofolate + L-serine [RHEA:15481]
Member: methylenetetrahydrofolate reductase (NADH) (EC 1.5.1.54); methylenetetrahydrofolate reductase [NAD(P)H] (EC 1.5.1.20). Genes: metF (F7Q92_09720, A0A643FET1)
  (6S)-5-methyl-5,6,7,8-tetrahydrofolate + NAD(+) = (6R)-5,10-methylene-5,6,7,8-tetrahydrofolate + NADH + H(+) [RHEA:19821]
Member: methylenetetrahydrofolate dehydrogenase (NADP(+)) (EC 1.5.1.5); methenyltetrahydrofolate cyclohydrolase (EC 3.5.4.9). Genes: folD (F7Q92_16450, A0A643F8J9)
  (6R)-5,10-methylene-5,6,7,8-tetrahydrofolate + NADP(+) = (6R)-5,10-methenyltetrahydrofolate + NADPH [RHEA:22812]
  (6R)-5,10-methenyltetrahydrofolate + H2O = (6R)-10-formyltetrahydrofolate + H(+) [RHEA:23700]
